Carbohydrate-active enzymes of one genome, by CAZy family (locus or protein name [GenBank protein]).
Glycoside Hydrolases (GH) in 26 proteins; GlycosylTransferases (GT) in 34 proteins; Carbohydrate Esterases (CE) in 2 proteins; Carbohydrate-Binding Modules (CBM) in 10 proteins

GH1 (5): ACT8MV_07015 [YAC46946.1]; ACT8MV_07980 [YAC47124.1]; ACT8MV_09370 [YAC47380.1]; ACT8MV_10950 [YAC47678.1]; ACT8MV_09460 [YAC47397.1]
GH2 (1): ACT8MV_01530 [YAC47940.1]
GH4 (1): ACT8MV_09225 [YAC47352.1]
GH13 (4): ACT8MV_06535 (GtfA) [YAC46867.1]; ACT8MV_08825 [YAC47277.1]; ACT8MV_01020 [YAC47867.1]; ACT8MV_06560 [YAC46872.1]
GH16+CBM40+GH33 (1): ACT8MV_10115 [YAC47517.1]
GH25 (1): ACT8MV_10525 [YAC47594.1]
GH25+CBM50+CBM50 (1): ACT8MV_04105 [YAC48408.1]
GH32 (2): ACT8MV_08495 [YAC47215.1]; ACT8MV_08885 [YAC47288.1]
GH35 (1): ACT8MV_08540 [YAC48765.1]
GH36 (1): ACT8MV_01565 [YAC47947.1]
GH65 (1): ACT8MV_09095 [YAC47326.1]
GH73 (1): ACT8MV_06215 [YAC46807.1]
GH73+CBM50+CBM50+CBM50 (1): ACT8MV_01405 [YAC47916.1]
GH113 (1): ACT8MV_04140 [YAC48415.1]
GT2 (9): ACT8MV_10390 [YAC47567.1]; ACT8MV_10445 [YAC47578.1]; ACT8MV_10265 [YAC47543.1]; ACT8MV_10330 [YAC47555.1]; ACT8MV_03340 [YAC48267.1]; ACT8MV_10395 [YAC47568.1]; ACT8MV_10450 [YAC47579.1]; ACT8MV_10325 [YAC47554.1]; ACT8MV_10335 [YAC47556.1]
GT4 (7): ACT8MV_10310 [YAC47552.1]; ACT8MV_10405 (Cps2T) [YAC47570.1]; ACT8MV_10410 [YAC47571.1]; ACT8MV_09540 (GtfA) [YAC47412.1]; ACT8MV_00800 [YAC47839.1]; ACT8MV_10385 [YAC47566.1]; ACT8MV_00805 [YAC47840.1]
GT5 (1): ACT8MV_01010 (GlgA) [YAC47865.1]
GT8 (1): ACT8MV_09535 (GtfB) [YAC47411.1]
GT14 (1): ACT8MV_10305 [YAC47551.1]
GT26 (1): ACT8MV_00180 [YAC47721.1]
GT28 (1): ACT8MV_02285 (MurG) [YAC48079.1]
GT32 (1): ACT8MV_03335 [YAC48266.1]
GT35 (1): ACT8MV_01015 [YAC47866.1]
GT51 (2): ACT8MV_02720 [YAC48160.1]; ACT8MV_03965 [YAC48383.1]
GT111 (1): ACT8MV_10315 [YAC47553.1]
GT113 (3): ACT8MV_10185 [YAC47529.1]; ACT8MV_10295 [YAC47549.1]; ACT8MV_03330 [YAC48265.1]
GT119 (2): ACT8MV_02000 [YAC48024.1]; ACT8MV_02425 [YAC48106.1]
GT125 (3): ACT8MV_10300 [YAC47550.1]; ACT8MV_10280 [YAC47546.1]; ACT8MV_10415 [YAC47572.1]
CE7 (1): ACT8MV_10745 [YAC47637.1]
CE9 (1): ACT8MV_00160 (NagA) [YAC47717.1]
CBM34+GH13 (2): ACT8MV_08810 [YAC47274.1]; ACT8MV_08820 [YAC47276.1]
CBM48+GH13 (1): ACT8MV_00995 (GlgB) [YAC47862.1]
CBM50 (3): ACT8MV_00705 [YAC47822.1]; ACT8MV_00420 [YAC47765.1]; ACT8MV_00660 [YAC47813.1]
CBM50+CBM50+CBM50 (1): ACT8MV_08805 [YAC47273.1]

This is Ligilactobacillus murinus SZH025.